Organism: Haloechinothrix aidingensis. Proteins placed by automatic annotation (unreviewed entries).

Other members. Genes: upp (H0B56_21245, A0A838AFK5)

Pathway: UMP biosynthesis via salvage pathway (pyrimidine metabolism) in Haloechinothrix aidingensis.
